# Cell wall organisation > cellulose > cellulose modification

Organism: Physcomitrium patens
Source: MapMan bin assignment (PLAZA 5.0)

Cell wall organisation > cellulose > cellulose modification > class-C endo-1,4-beta-glucanase (4):
LOC112290261, LOC112290638, LOC112278112, LOC112283136

Identifier: 21.1.3
Parent bin: Cell wall organisation > cellulose
Child terms with annotated genes: Cell wall organisation > cellulose > cellulose modification > class-C endo-1,4-beta-glucanase (4)
